Methylglyoxal Metabolism in Siansivirga zeaxanthinifaciens CC SAMT 1
Subsystem of EMBL GEMs Siansivirga zeaxanthinifaciens CC SAMT 1, a genome-scale metabolic model of Siansivirga zeaxanthinifaciens CC SAMT 1. It holds 3 reactions and 3 genes.
The model file names no subsystems; reactions are grouped by the subsystem or pathway that their identifiers have in BiGG, VMH, KEGG or MetaCyc, so a group may be only a fragment of its pathway.

reaction | equation | compartment | EC | gene rule | PMID
GLYOX: Hydroxyacylglutathione hydrolase | H2O + (R)-S-Lactoylglutathione → Reduced glutathione + H+ + D-Lactate | cytosol | 3.1.2.6 | WP_044639135.1 | -
MGSA: Methylglyoxal synthase | Dihydroxyacetone phosphate → Methylglyoxal + Phosphate | cytosol | 4.2.3.3 | WP_044638757.1 (can also be spontaneous) | -
ALR2: Aldose reductase (methylglyoxal) | H+ + Methylglyoxal + Nicotinamide adenine dinucleotide phosphate - reduced → Acetol + Nicotinamide adenine dinucleotide phosphate | cytosol | 1.1.1.- | WP_044638922.1 | -